Sulfate assimilation in Picathartes gymnocephalus

Class: Sulfur metabolism. Proteins placed by automatic annotation (unreviewed entries).

Other members. Genes: Papss2 (PICGYM_R09091, A0A851BGS2)
